Organism: Streptomyces tsukubensis NRRL18488. Proteins placed by automatic annotation (unreviewed entries).

Sub-pathway: acetoacetate and fumarate from L-phenylalanine
Step 4 of 6: homogentisate 1,2-dioxygenase (EC 1.13.11.5). Genes: hmgA (STSU_028535, A0A7G3UM65)
  homogentisate + O2 = 4-maleylacetoacetate + H(+) [RHEA:15449]

Not placed at a step:
Other members. Genes: fahA (STSU_013970, A0A7G3UMP3)

Pathway: L-phenylalanine degradation (amino-acid degradation) in Streptomyces tsukubensis NRRL18488.
